Organism: Hyphomonas adhaerens MHS-3. Proteins placed by automatic annotation (unreviewed entries).

Other members. Genes: lspA (HAD_15947, A0A069E158)

Pathway: lipoprotein biosynthesis (signal peptide cleavage) (protein modification) in Hyphomonas adhaerens MHS-3.
